Methylamine degradation in Nitratidesulfovibrio vulgaris str. Hildenborough

Class: One-carbon metabolism. Proteins placed by automatic annotation (unreviewed entries).

Other members. Genes: DVU_2751 (Q727V3)
